# Carbon fixation pathways in prokaryotes - Chryseobacterium gotjawalense
KEGG pathway chrc00720
Organism: Chryseobacterium gotjawalense (Prokaryotes > Bacteria > Bacteroidota > Chryseobacterium)
Projected from a reference pathway through KEGG orthologs, so not all of it need apply to this organism.
Class: Metabolism > Energy metabolism

[Reductive citrate cycle (Arnon-Buchanan cycle) (module M00173, partly present)]
Step 1: Acetyl-CoA => Pyruvate. Reaction R01196 or R10866. No gene is listed for this step.
Step 2: Pyruvate => Phosphoenolpyruvate. ATP + Pyruvate + H2O <=> AMP + Phosphoenolpyruvate + Orthophosphate (R00199, EC 2.7.9.2). Catalysed by pyruvate, water dikinase: ppsA (QGN23_12885).
Step 3: Phosphoenolpyruvate => Oxaloacetate. Orthophosphate + Oxaloacetate <=> H2O + Phosphoenolpyruvate + CO2 (R00345, EC 4.1.1.31). Catalysed by phosphoenolpyruvate carboxylase: QGN23_00395.
Step 4: Oxaloacetate => (S)-Malate. (S)-Malate + NAD+ <=> Oxaloacetate + NADH + H+ (R00342, EC 1.1.1.37). Catalysed by malate dehydrogenase: QGN23_12915.
Step 5: (S)-Malate <=> Fumarate. (S)-Malate <=> Fumarate + H2O (R01082, EC 4.2.1.2). Catalysed by fumarate hydratase, class I: QGN23_09530; fumarate hydratase, class II: fumC (QGN23_09520).
Step 6: Fumarate <=> Succinate. Quinone + Succinate <=> Hydroquinone + Fumarate (R02164, EC 1.3.5.1). Catalysed by succinate dehydrogenase flavoprotein subunit: QGN23_11910; succinate dehydrogenase iron-sulfur subunit: QGN23_11915; succinate dehydrogenase cytochrome b subunit: QGN23_11905.
Step 7: Succinate => Succinyl-CoA. ATP + Succinate + CoA <=> ADP + Orthophosphate + Succinyl-CoA (R00405, EC 6.2.1.5). Catalysed by succinyl-CoA synthetase alpha subunit: sucD (QGN23_07820); succinyl-CoA synthetase beta subunit: sucC (QGN23_11640).
Step 8: Succinyl-CoA => 2-Oxoglutarate. Reaction R01197. No gene is listed for this step.
Step 9: 2-Oxoglutarate => Isocitrate. Isocitrate + NADP+ <=> 2-Oxoglutarate + CO2 + NADPH + H+ (R00267, EC 1.1.1.42). Catalysed by isocitrate dehydrogenase: QGN23_03515.
Step 10: Isocitrate => cis-Aconitate. Isocitrate <=> cis-Aconitate + H2O (R01900, EC 4.2.1.3). Catalysed by aconitate hydratase: acnA (QGN23_03250), QGN23_09035.
Step 11: cis-Aconitate => Citrate. Citrate <=> cis-Aconitate + H2O (R01325, EC 4.2.1.3). Catalysed by aconitate hydratase: acnA, QGN23_09035.
Step 12: Citrate => (3S)-Citryl-CoA. Reaction R01322. No gene is listed for this step.
Step 13: (3S)-Citryl-CoA => Oxaloacetate + Acetyl-CoA. Reaction R00354. No gene is listed for this step.

[Further reactions]
Acetyl-CoA => Malonyl-CoA. ATP + Acetyl-CoA + HCO3- <=> ADP + Orthophosphate + Malonyl-CoA (R00742, EC 6.4.1.2). Catalysed by acetyl-CoA carboxylase, biotin carboxylase subunit: accC (QGN23_12425); acetyl-CoA carboxylase carboxyl transferase subunit alpha: QGN23_12485; acetyl-CoA carboxylase carboxyl transferase subunit beta: accD (QGN23_09620); acetyl-CoA carboxylase biotin carboxyl carrier protein: accB (QGN23_12420).
(S)-Methylmalonyl-CoA => (R)-Methylmalonyl-CoA. (R)-Methylmalonyl-CoA <=> (S)-Methylmalonyl-CoA (R02765, EC 5.1.99.1). Catalysed by methylmalonyl-CoA/ethylmalonyl-CoA epimerase: mce (QGN23_05870).
(R)-Methylmalonyl-CoA <=> Succinyl-CoA (R00833, EC 5.4.99.2). Catalysed by methylmalonyl-CoA mutase: QGN23_03600, scpA (QGN23_09545).
Acetoacetyl-CoA => Acetyl-CoA. 2 Acetyl-CoA <=> CoA + Acetoacetyl-CoA (R00238, EC 2.3.1.9). Catalysed by acetyl-CoA C-acetyltransferase: QGN23_03550.
10-Formyltetrahydrofolate => 5,10-Methenyltetrahydrofolate. 5,10-Methenyltetrahydrofolate + H2O <=> 10-Formyltetrahydrofolate + H+ (R01655, EC 3.5.4.9). Catalysed by methylenetetrahydrofolate dehydrogenase (NADP+) / methenyltetrahydrofolate cyclohydrolase: QGN23_09210.
5,10-Methenyltetrahydrofolate => 5,10-Methylenetetrahydrofolate. 5,10-Methylenetetrahydrofolate + NADP+ <=> 5,10-Methenyltetrahydrofolate + NADPH (R01220, EC 1.5.1.5). Catalysed by methylenetetrahydrofolate dehydrogenase (NADP+) / methenyltetrahydrofolate cyclohydrolase: QGN23_09210.
5,10-Methylenetetrahydrofolate => 5-Methyltetrahydrofolate. 5-Methyltetrahydrofolate + NAD+ <=> 5,10-Methylenetetrahydrofolate + NADH + H+ (R07168, EC 1.5.1.54). Catalysed by methylenetetrahydrofolate reductase (NADH): metF (QGN23_07905).
Acetyl phosphate <=> Acetate. ATP + Acetate <=> ADP + Acetyl phosphate (R00315, EC 2.7.2.1). Catalysed by acetate kinase: QGN23_06375.
Acetate => Acetyl-CoA. ATP + Acetate + CoA <=> AMP + Diphosphate + Acetyl-CoA (R00235, EC 6.2.1.1). Catalysed by acetyl-CoA synthetase: acs (QGN23_05480).
